CDP-diacylglycerol biosynthesis in Janibacter cremeus

Class: Phospholipid metabolism. Proteins placed by automatic annotation (unreviewed entries).

Sub-pathway: CDP-diacylglycerol from sn-glycerol 3-phosphate
Step 3 of 3: phosphatidate cytidylyltransferase (EC 2.7.7.41). Genes: BJY20_000562 (A0A852VNX9)
  a 1,2-diacyl-sn-glycero-3-phosphate + CTP + H(+) = a CDP-1,2-diacyl-sn-glycerol + diphosphate [RHEA:16229]
